# PK07880.1 targets

Organism: Cannabis sativa
Source: PlantRegMap
Method: promoter scan with the factor's binding motif, no further support

Genes with the motif in their promoter (302):
PK00056.1_5, PK00083.1_2, PK00190.2, PK00190.3_2, PK00231.2, PK00231.3, PK00702.5, PK00820.1, PK01021.1_2, PK01023.14_102, PK01023.14_8, PK01095.1, PK01095.1_2, PK01128.3, PK01154.1, PK01295.1_4, PK01295.1_7, PK01468.3, PK01493.1_4, PK01502.3_3, PK01547.2, PK01557.1, PK01789.1, PK01872.1, PK01875.1,
PK02048.1_2, PK02048.1_5, PK02052.7_2, PK02409.1, PK02611.1_12, PK02718.1_2, PK02776.2, PK02859.1, PK02888.1, PK02932.1_25, PK02952.1, PK02962.1, PK02987.2_111, PK02987.4_130, PK03175.1_2, PK03263.1, PK03360.1_6, PK03437.3_2, PK03498.3, PK03778.1_4, PK03860.1_2, PK03860.1_3, PK04363.1_2, PK04469.1, PK04543.1,
PK04702.1_26, PK04855.1, PK04932.1, PK05010.1, PK05067.1_3, PK05128.1_2, PK05148.1_2, PK05148.2_2, PK05249.2, PK05278.2, PK05278.2_2, PK05387.1, PK05387.1_2, PK05497.1, PK05507.3, PK05572.4, PK05572.4_2, PK05826.1_2, PK05925.1, PK06172.1, PK06172.2, PK06214.1, PK06214.1_2, PK06307.1, PK06307.1_2,
PK06340.1_2, PK06383.2, PK06490.10, PK06490.4, PK06490.4_2, PK06490.5, PK06505.1, PK06542.2, PK06614.4_5, PK06811.1, PK06811.1_2, PK07113.1_12, PK07113.3, PK07113.3_2, PK07170.1, PK07177.1, PK07188.1, PK07552.2, PK07680.1, PK07680.1_2, PK07693.1, PK07693.1_2, PK07742.1, PK07925.1, PK08329.1,
PK08440.1_2, PK08600.1, PK08626.1, PK08646.2, PK08739.1, PK09336.2_2, PK09382.2, PK09409.2, PK09415.2, PK09483.1, PK09530.1, PK09569.3, PK09871.1, PK09871.1_3, PK09893.1_2, PK09893.1_3, PK09953.1, PK09953.1_2, PK09954.1, PK09964.2, PK09978.1_2, PK10105.1, PK10274.1, PK10319.1, PK10426.3,
PK10619.1_3, PK10762.1, PK10872.2, PK10934.2, PK11060.2, PK11199.1_2, PK11199.3_3, PK11234.1, PK11410.1, PK11731.2_2, PK11877.2_2, PK12117.1, PK12212.1, PK12212.1_3, PK12345.1, PK12345.1_2, PK12436.1_2, PK12539.1, PK12586.1, PK12631.3, PK12634.1, PK12634.2, PK12640.1_3, PK12791.2, PK12818.22,
PK13052.1, PK13623.1, PK13629.5, PK13757.1, PK13810.1_5, PK13810.1_6, PK13872.1, PK14437.1_4, PK14745.2, PK14745.3, PK15017.6, PK15017.7, PK15140.1, PK15152.1_2, PK15231.1, PK15231.1_2, PK15558.2, PK15827.1, PK15890.1, PK16197.1_3, PK16197.2_4, PK16299.1_168, PK16299.1_344, PK16303.1, PK16336.1,
PK16359.1_2, PK16425.1, PK16426.1, PK16519.1, PK16772.1, PK16772.5, PK16999.1_2, PK17171.1, PK17171.1_2, PK17276.1, PK17276.2, PK17328.3, PK17518.1_4, PK17519.3, PK17519.3_2, PK17576.1, PK17582.1_4, PK17924.1_4, PK17943.1, PK17946.1, PK18408.1_2, PK18629.1, PK18669.1_2, PK18719.1, PK18856.1,
PK19145.2_16, PK19289.2, PK19289.2_3, PK19479.1, PK19479.1_2, PK19583.1_2, PK19671.1, PK19689.1_2, PK19743.1, PK19868.1_2, PK19931.1, PK20094.1_2, PK20094.1_3, PK20291.1, PK20369.1, PK20371.1, PK20371.1_2, PK20452.1, PK20871.1, PK20935.1, PK20935.1_2, PK21011.1_3, PK21011.2, PK21132.1_4, PK21132.2_3,
PK21256.1, PK21385.1, PK21388.1, PK21431.1_3, PK21594.2, PK21697.1_2, PK21842.1, PK21873.2, PK22007.1, PK22164.1, PK22225.1, PK22233.1, PK22346.1, PK22389.3_2, PK22489.1_3, PK22489.1_4, PK22685.1, PK22726.1_2, PK22777.1_2, PK22857.1, PK22864.1_2, PK22896.1, PK23009.1_2, PK23009.1_3, PK23143.1_2,
PK23456.1_6, PK23459.1_3, PK23477.1, PK23551.1_2, PK23640.1_7, PK23660.1, PK24173.1_2, PK24236.1_2, PK24298.1, PK24458.1, PK24458.1_2, PK24474.1_3, PK24475.1, PK24594.1, PK24687.1_2, PK24691.1_2, PK24992.1_2, PK25152.1_2, PK25164.1_2, PK25259.1, PK25311.1, PK25368.1_2, PK25690.1, PK25690.1_2, PK26041.1_2,
PK26156.1, PK26164.1, PK26484.1_3, PK26627.1, PK26784.1, PK26822.1_2, PK26915.1, PK26915.1_3, PK27073.1, PK27073.1_2, PK27139.1, PK27800.1, PK27970.1_4, PK28133.1_2, PK28133.1_3, PK28336.1_2, PK28731.1_3, PK28936.1, PK29024.1, PK29230.1, PK29327.1_3, PK29508.1_2, PK29518.9, PK29618.1, PK29700.1,
PK29766.1, PK29832.1
